Glycogen biosynthesis in Lodderomyces orthopsilosis Co 90-125

Class: Glycan biosynthesis. Proteins placed by automatic annotation (unreviewed entries).

Member: glycogen(starch) synthase (EC 2.4.1.11). Genes: CORT_0A05610 (H8WY01)
  [(1->4)-alpha-D-glucosyl](n) + UDP-alpha-D-glucose = [(1->4)-alpha-D-glucosyl](n+1) + UDP + H(+) [RHEA:18549]
Other members. Genes: CORT_0H02280 (H8XB89)
